A KEGG organism pathway
Organism: Streptomyces lincolnensis (Prokaryotes > Bacteria > Actinomycetota > Streptomyces)
Projected from a reference pathway through KEGG orthologs, so not all of it need apply to this organism.

Reactions
- Formaldehyde => Formate. Formaldehyde + NAD+ + H2O <=> Formate + NADH + H+ (R00604, EC 1.2.1.46). Catalysed by glutathione-independent formaldehyde dehydrogenase: SLINC_2273.
- Chloroacetaldehyde => Chloroacetic acid. Chloroacetaldehyde + NAD+ + H2O <=> Chloroacetic acid + NADH + H+ (R05286, EC 1.2.1.3). Catalysed by aldehyde dehydrogenase (NAD+): SLINC_0085, SLINC_0529, SLINC_0879, SLINC_1944, SLINC_2658, SLINC_4743, SLINC_5296.
- Chloroacetic acid => Glycolate. Chloroacetic acid + H2O <=> Glycolate + Hydrochloric acid (R05287, EC 3.8.1.2, 3.8.1.3). Catalysed by 2-haloacid dehalogenase: SLINC_0794, SLINC_0878, SLINC_1407, SLINC_1419, SLINC_8243; haloacetate dehalogenase: SLINC_0353.
- trans-3-Chloro-2-propene-1-ol => trans-3-Chloroallyl aldehyde. trans-3-Chloro-2-propene-1-ol + NAD+ <=> trans-3-Chloroallyl aldehyde + NADH + H+ (R05233, EC 1.1.1.1). Catalysed by S-(hydroxymethyl)glutathione dehydrogenase / alcohol dehydrogenase: SLINC_1943, SLINC_2639; acetaldehyde dehydrogenase / alcohol dehydrogenase: SLINC_7905; alcohol dehydrogenase, propanol-preferring: SLINC_3153, SLINC_7958.
- trans-3-Chloroallyl aldehyde => trans-3-Chloroacrylic acid. trans-3-Chloroallyl aldehyde + H2O <=> trans-3-Chloroacrylic acid + 2 H+ (R05237, EC 1.2.1.3). Catalysed by aldehyde dehydrogenase (NAD+): SLINC_0085, SLINC_0529, SLINC_0879, SLINC_1944, SLINC_2658, SLINC_4743, SLINC_5296.
- cis-3-Chloro-2-propene-1-ol => cis-3-Chloroallyl aldehyde. cis-3-Chloro-2-propene-1-ol + NAD+ <=> cis-3-Chloroallyl aldehyde + NADH + H+ (R05234, EC 1.1.1.1). Catalysed by S-(hydroxymethyl)glutathione dehydrogenase / alcohol dehydrogenase: SLINC_1943, SLINC_2639; acetaldehyde dehydrogenase / alcohol dehydrogenase: SLINC_7905; alcohol dehydrogenase, propanol-preferring: SLINC_3153, SLINC_7958.
- cis-3-Chloroallyl aldehyde => cis-3-Chloroacrylic acid. cis-3-Chloroallyl aldehyde + H2O <=> cis-3-Chloroacrylic acid + 2 H+ (R05238, EC 1.2.1.3). Catalysed by aldehyde dehydrogenase (NAD+): SLINC_0085, SLINC_0529, SLINC_0879, SLINC_1944, SLINC_2658, SLINC_4743, SLINC_5296.

Name of this pathway: Chloroalkane and chloroalkene degradation - Streptomyces lincolnensis
KEGG pathway sls00625
Class: Metabolism > Xenobiotics biodegradation and metabolism
